A KEGG organism pathway
Organism: Pseudoxanthomonas sp. SE1 (Prokaryotes > Bacteria > other Gammaproteobacteria > Pseudoxanthomonas)
Projected from a reference pathway through KEGG orthologs, so not all of it need apply to this organism.
Only part of this genome's gene assignments is listed here.

Reactions
- L-Glutamate => 2-Oxoglutarate. L-Glutamate + NAD+ + H2O <=> 2-Oxoglutarate + Ammonia + NADH + H+ (R00243, EC 1.4.1.2). Catalysed by glutamate dehydrogenase: OY559_09070.
- Taurine => 5-L-Glutamyl-taurine. (5-L-Glutamyl)-peptide + Taurine <=> Peptide + 5-L-Glutamyl-taurine (R01687, EC 2.3.2.2). Catalysed by gamma-glutamyltranspeptidase / glutathione hydrolase: ggt (OY559_00750), ggt (OY559_05215), ggt (OY559_19425).
- L-Alanine <=> Pyruvate. L-Alanine + NAD+ + H2O <=> Pyruvate + Ammonia + NADH + H+ (R00396, EC 1.4.1.1). Catalysed by alanine dehydrogenase: ald (OY559_06205).

This pathway is Taurine and hypotaurine metabolism - Pseudoxanthomonas sp. SE1.
KEGG pathway psse00430
Class: Metabolism > Metabolism of other amino acids
